XMP biosynthesis via de novo pathway in Actinomadura mexicana

Class: Purine metabolism. Proteins placed by automatic annotation (unreviewed entries).

Sub-pathway: XMP from IMP
Step 1 of 1: IMP dehydrogenase (EC 1.1.1.205). Genes: guaB (SAMN06265355_112144, A0A239CFN2)
  IMP + NAD(+) + H2O = XMP + NADH + H(+) [RHEA:11708]
